Organism: Olea europaea
Source: MapMan bin assignment (PLAZA 5.0)

Genes assigned to this bin (8):
Oeu007179.1, Oeu016278.1, Oeu024290.1, Oeu024291.1, Oeu030314.1, Oeu051890.1, Oeu058889.1, Oeu063579.1

MapMan bin: Cell wall organisation > callose > regulatory beta-1,3 glucanase (pdBG)
Identifier: 21.7.2
Parent bin: Cell wall organisation > callose
